Organism: Clostridium taeniosporum. Proteins placed by automatic annotation (unreviewed entries).

Sub-pathway: XMP from xanthine
Step 1 of 1: xanthine phosphoribosyltransferase (EC 2.4.2.22). Genes: xpt (BGI42_07190, A0A1D7XK27)
  XMP + diphosphate = xanthine + 5-phospho-alpha-D-ribose 1-diphosphate [RHEA:10800]

Pathway: XMP biosynthesis via salvage pathway (purine metabolism) in Clostridium taeniosporum.
